Organism: Tarenaya hassleriana
Source: MapMan bin assignment (PLAZA 5.0)

Genes assigned to this bin (1):
- THA.LOC104813137

MapMan bin: Coenzyme metabolism > coenzyme A biosynthesis > phosphopantothenoylcysteine synthetase
Identifier: 7.4.3
Parent bin: Coenzyme metabolism > coenzyme A biosynthesis
